Type I polyketide structures - Streptomyces sirii
KEGG pathway ssir01052
Organism: Streptomyces sirii (Prokaryotes > Bacteria > Actinomycetota > Streptomyces)
Genes are placed on KEGG's reference pathway by orthology. The organism may not use every step.
Only part of this genome's gene assignments is listed here.
Class: Metabolism > Metabolism of terpenoids and polyketides

Genes
  WAB15_30730: amino acid adenylation domain-containing protein [K16416]
